MapMan bin: RNA processing > RNA surveillance > exosome complex > EXO9 core complex > component RRP45
Species: Elaeis guineensis
Database: MapMan bin assignment (PLAZA 5.0)
Identifier: 16.4.1.1.5
Parent bin: RNA processing > RNA surveillance > exosome complex > EXO9 core complex

Genes assigned to this bin (1):
- p5.00_sc00053_p0047
